Organism: Eucalyptus grandis
Source: EgrandisCyc enzyme list, placed on PMN pathways by enzyme name (computationally predicted pathway/genome database)

Reaction steps:
1. gibberellin A12 + 2-oxoglutarate + dioxygen => gibberellin A15 (open lactone form) + succinate + CO2 (EC 1.14.11)
   enzyme: (gibberellin-12), 2-oxoglutarate:oxygen oxidoreductase, encoded by Eucgr.E01336, Eucgr.C03750, Eucgr.K00184, Eucgr.H05152
2. gibberellin A15 (open lactone form) + dioxygen + 2-oxoglutarate => gibberellin A24 + H2O + CO2 + succinate (EC 1.14.11)
   enzyme: (gibberellin-15), 2-oxoglutarate:oxygen oxidoreductase, encoded by Eucgr.E01336, Eucgr.C03750, Eucgr.K00184, Eucgr.H05152
3. gibberellin A24 + dioxygen + 2-oxoglutarate => H+ + gibberellin A9 + 2 CO2 + succinate (EC 1.14.11)
   enzyme: (gibberellin-24), 2-oxoglutarate:oxygen oxidoreductase, encoded by Eucgr.E01336, Eucgr.F04118, Eucgr.J01497, Eucgr.J01274, Eucgr.J01088, Eucgr.C03750, Eucgr.K00184, Eucgr.K03243, Eucgr.H05152
4. gibberellin A9 + 2-oxoglutarate + dioxygen => gibberellin A4 + succinate + CO2 (EC 1.14.11)
   no enzyme is linked to this step in the database
5. gibberellin A24 + 2-oxoglutarate + dioxygen => H+ + gibberellin A25 + CO2 + succinate (EC 1.14.11)
   no enzyme is linked to this step in the database
   follows step 2
6. gibberellin A25 + 2-oxoglutarate + dioxygen => gibberellin A13 + succinate + CO2 (EC 1.14.11)
   no enzyme is linked to this step in the database
7. gibberellin A24 + 2-oxoglutarate + dioxygen => gibberellin A36 + succinate + CO2 (EC 1.14.11)
   no enzyme is linked to this step in the database
   follows step 2

Genes (9): Eucgr.E01336, Eucgr.C03750, Eucgr.K00184, Eucgr.H05152, Eucgr.F04118, Eucgr.J01497, Eucgr.J01274, Eucgr.J01088, Eucgr.K03243

The pathway described above is: gibberellin biosynthesis I (non C-3, non C-13 hydroxylation)

Identifier: PWY-5070
Synonyms: gibberellin biosynthesis I (late C-3 hydroxylation); gibberellin biosynthesis I (late C-13 hydroxylation)
Pathway class: Gibberellin biosynthesis
Linked pathways: gibberellin A12 -> GA12 biosynthesis
Evidence in the reference record: experimental
References: PMID 5638147, 11986764, 15075394

Summary (from the reference record of this pathway):
General Information: At the time of this review, 136 fully characterized gibberellins (starting with GA1 [PMID 5638147]) have been identified in more than a hundred vascular plant species, seven bacteria and seven fungi [PMID 11986764]. Of these gibberellins only a few have biological activity. Many of the GAs identified early in the history of the discovery of these hormones are the ones which possess the highest biological activity. These include GA1, GA3, GA4, GA5, GA6 and GA7. GA1 is the most active GA for stem elongation in Zea mays and Pisum sativum, while GA4 is the most active GA in Cucurbitaceae and in Arabidopsis thaliana. GA3 (gibberellic acid), on the other hand, has been identified in more than 40 plants and is the major GA in the fungus Gibberella fujikuroi. GA3 is used commercially to promote seed germination, stem elongation and fruit growth. In Lolium, GA5 and GA6 have been shown to enhance flowering, whilst GA1 and GA4 enhanced stem elongation [PMID 12475622]. Gibberellins are diterpenes which, in higher plants, are synthesized in the plastids from glyceraldehyde-3-phosphate and pyruvate via the isopentenyl diphosphate (IPP). They all have either 19 or 20 carbon units grouped into either four or five ring systems (see C20 skeleton and C19 skeleton, respectively). The fifth ring is a lactone ring. GAs containing a tetracyclic ent-gibberellane structure (C20 skeleton) are called C20-GAs, whereas GAs containing a pentacyclic 20-nor-ent-gibberellane structure (C19 skeleton) are called C19-GAs. C20-GAs do not usually have biological activity but can be metabolized to active C19-GAs (note that not all C19-GAs are bioactive). Gibberellins are believed to be synthesized in young tissues of the shoot and also the developing seed. It is uncertain whether young root tissues also produce gibberellins. There is also some evidence that leaves may be the source of some biosynthesis. Active gibberellins show many physiological effects, each depending on the type of gibberellin present as well as the species of plant. Some of the physiological processes stimulated by gibberellins are: i) stimulation of stem elongation by stimulating cell division and elongation, ii) stimulation of bolting/flowering in response to long days, iii) interruption of seed dormancy in plants requiring stratification or light to induce germination, iv) stimulation of enzyme production (α-amylases) in germinating cereal grains for mobilization of seed reserves, v) induction of maleness in dioecious flowers (sex expression), vi) parthenocarpic (seedless) fruit development, and vii) delay of senescence in leaves and citrus fruits. Certain commercial chemicals which are used to stunt growth do so in part because they block the synthesis of gibberellins. Some of these chemicals are phosphon D, amo-1618, cycocel, ancymidol and paclobutrazol (more inhibitors of GA biosynthesis can be found in ). During active growth, the plant will maintain giberellin homeostasis by metabolizing most gibberellins by rapid hydroxylation to inactive conjugates. Active gibberellin A3 is degraded much slower which helps to explain the symptoms observed in the disease bakanae caused by the rice pathogen Gibberella fujikuroi. This pathogen produces large amounts of GA3 which it secretes. Inactive conjugates might be stored or translocated via the phloem and xylem before their release (activation) at the proper time and in the proper tissue. This Pathways: GA12, the first true gibberellin is synthesized in plastids (see GA12 biosynthesis). It is then further oxidized in the cytosol to a wide range of gibberellins. Depending on the sequence of hydroxylation at the 3β- and 13-positions, parallel pathways branch from GA12 to the C19-GAs, the number and prevalence of these branch pathways varying from species to species. The presence of the non 3, 13-hydroxylation branch pathway (also known as late 3, 13-hydroxylation), a pathway originating from GA12 and leading to the hydroxylated C19 GA4 has been demonstrated in many species including rice, wheat and Arabidopsis thaliana [PMID 15075394, 16160850, 2236013]. Enzymes: The reactions of this pathway are catalyzed by 2-oxoglutarate-dependent dioxygenases. The first enzyme, gibberellin 20-oxidase, catalyzes the removal of C-20, thereby forming the C19-skeleton in GA4. This enzyme performs the sequential oxidation of C-20 to the alcohol and aldehyde, followed by the removal of the C atom through formation of the 4, 10-lactone ring. The alcohol intermediate (GA15) must be in its open lactone form (free alcohol) to be catalyzed by the enzyme. It is however extracted from plants in its closed δ-lactone form (gibberellin A15 (closed lactone form)) which is no longer oxidized by GA20-oxidases. Although it is not certain whether this form occurs naturally in planta or is an artifact of the extraction procedure, it is interesting to note that spinach cell-free extracts contain an enzyme able to catalyze the conversion of the δ-lactone form to its free alcohol form. Additional oxidation reactions leading to the formation of growth-active GAs such as GA4 are performed by gibberellin 3-oxidases which, depending on the species, are varyingly regiospecific.
